Organism: Zea mays
Source: MapMan bin assignment (PLAZA 5.0)

Genes assigned to this bin (1):
- LOC606473 (acetylcholinesterase 1)

MapMan bin: Cell wall organisation > hemicellulose > xyloglucan > modification and degradation > alpha-L-fucosidase (FXG)
Identifier: 21.2.1.2.7
Parent bin: Cell wall organisation > hemicellulose > xyloglucan > modification and degradation
